Photosynthesis > photophosphorylation > ATP synthase complex > membrane CF0 subcomplex
Physcomitrium patens, MapMan bin assignment (MapMan store resource 542)

Identifier: 1.1.9.1
Parent bin: Photosynthesis > photophosphorylation > ATP synthase complex
Child terms with annotated genes: Photosynthesis > photophosphorylation > ATP synthase complex > membrane CF0 subcomplex > subunit a (1); Photosynthesis > photophosphorylation > ATP synthase complex > membrane CF0 subcomplex > subunit b (1); Photosynthesis > photophosphorylation > ATP synthase complex > membrane CF0 subcomplex > subunit b_ (3); Photosynthesis > photophosphorylation > ATP synthase complex > membrane CF0 subcomplex > subunit c (1)

Photosynthesis > photophosphorylation > ATP synthase complex > membrane CF0 subcomplex > subunit a (1):
q6yxk0|atpi_phypa

Photosynthesis > photophosphorylation > ATP synthase complex > membrane CF0 subcomplex > subunit b (1):
q6yxk2|atpf_phypa

Photosynthesis > photophosphorylation > ATP synthase complex > membrane CF0 subcomplex > subunit b_ (3):
- pp3c16_15270v3.1
- pp3c5_7810v3.1
- pp3c6_23221v3.1

Photosynthesis > photophosphorylation > ATP synthase complex > membrane CF0 subcomplex > subunit c (1):
q6yxk1|atph_phypa
